Galactose metabolism in Pheucticus melanocephalus

Class: Carbohydrate metabolism. Proteins placed by automatic annotation (unreviewed entries).

Member: aldose 1-epimerase (EC 5.1.3.3). Genes: Galm (PHEMEL_R07671, A0A7K7DF17)
  alpha-D-glucose = beta-D-glucose [RHEA:10264]
  alpha-D-galactose = beta-D-galactose [RHEA:28675]
